S-adenosyl-L-methionine biosynthesis in Legionella sainthelensi

Class: Amino-acid biosynthesis. Proteins placed by automatic annotation (unreviewed entries).

Sub-pathway: S-adenosyl-L-methionine from L-methionine
Step 1 of 1: methionine adenosyltransferase (EC 2.5.1.6). Genes: metK (CAB17_17815, A0A0W0YBP2)
  L-methionine + ATP + H2O = S-adenosyl-L-methionine + phosphate + diphosphate [RHEA:21080]
